Organism: Tuber borchii. Proteins placed by automatic annotation (unreviewed entries).

Member: tetrahydrofolate synthase (EC 6.3.2.17). Genes: B9Z19DRAFT_1072472 (A0A2T7A6Y4)
  (6S)-5,6,7,8-tetrahydrofolyl-(gamma-L-Glu)(n) + L-glutamate + ATP = (6S)-5,6,7,8-tetrahydrofolyl-(gamma-L-Glu)(n+1) + ADP + phosphate + H(+) [RHEA:10580]
Member: dihydrofolate synthase (EC 6.3.2.12). Genes: B9Z19DRAFT_960822 (A0A2T7A9G5)
  7,8-dihydropteroate + L-glutamate + ATP = 7,8-dihydrofolate + ADP + phosphate + H(+) [RHEA:23584]

Pathway: tetrahydrofolylpolyglutamate biosynthesis (cofactor biosynthesis) in Tuber borchii.
